A KEGG organism pathway
Organism: Acinetobacter bereziniae (Prokaryotes > Bacteria > other Gammaproteobacteria > Acinetobacter)
Derived from the reference map by orthology, which does not show that the pathway is active here.

[Genes]
- BSR55_01110: long-chain fatty acid--CoA ligase [K01897; EC 6.2.1.3]
- BSR55_07585: AMP-binding acetyl-CoA synthetase [K01897; EC 6.2.1.3]
- BSR55_06390: NADH pyrophosphatase [K03426; EC 3.6.1.22]
- BSR55_14800: NADP-dependent isocitrate dehydrogenase [K00031; EC 1.1.1.42]
- BSR55_14810: isocitrate dehydrogenase (NADP(+)) [K00031; EC 1.1.1.42]
- BSR55_18920: catalase [K03781; EC 1.11.1.6]
- BSR55_19165: superoxide dismutase [K04565; EC 1.15.1.1]
- BSR55_05340: superoxide dismutase [K04564; EC 1.15.1.1]
- BSR55_09125: superoxide dismutase [K04564; EC 1.15.1.1]
- BSR55_12515: superoxide dismutase [K04564; EC 1.15.1.1]

This pathway is Peroxisome - Acinetobacter bereziniae.
KEGG pathway aber04146
Class: Cellular Processes > Transport and catabolism
